Menaquinone biosynthesis in Aeromicrobium flavum

Class: Quinol/quinone metabolism. Proteins placed by automatic annotation (unreviewed entries).

Sub-pathway: menaquinol from 1,4-dihydroxy-2-naphthoate
Step 1 of 2: 1,4-dihydroxy-2-naphthoate polyprenyltransferase (EC 2.5.1.74). Genes: menA (AFL01nite_07580, A0A512HSJ6)
  an all-trans-polyprenyl diphosphate + 1,4-dihydroxy-2-naphthoate + H(+) = a 2-demethylmenaquinol + CO2 + diphosphate [RHEA:26478]
Step 2 of 2: demethylmenaquinone methyltransferase (EC 2.1.1.163). Genes: menG (AFL01nite_07470, A0A512HSQ4)
  a 2-demethylmenaquinol + S-adenosyl-L-methionine = a menaquinol + S-adenosyl-L-homocysteine + H(+) [RHEA:42640]

Not placed at a step:
Member: o-succinylbenzoate synthase (EC 4.2.1.113). Genes: menC (AFL01nite_07550, A0A512HSJ5)
  (1R,6R)-6-hydroxy-2-succinyl-cyclohexa-2,4-diene-1-carboxylate = 2-succinylbenzoate + H2O [RHEA:10196]
Member: 2-succinyl-5-enolpyruvyl-6-hydroxy-3-cyclohexene-1-carboxylic-acid synthase (EC 2.2.1.9). Genes: menD (AFL01nite_07540, A0A512HSK8)
  isochorismate + 2-oxoglutarate + H(+) = 5-enolpyruvoyl-6-hydroxy-2-succinyl-cyclohex-3-ene-1-carboxylate + CO2 [RHEA:25593]
Member: 1,4-dihydroxy-2-naphthoyl-CoA synthase (EC 4.1.3.36). Genes: menB (AFL01nite_25420, A0A512HXN8)
  2-succinylbenzoyl-CoA + H(+) = 1,4-dihydroxy-2-naphthoyl-CoA + H2O [RHEA:26562]
